Organism: Neptunomonas concharum. Proteins placed by automatic annotation (unreviewed entries).

Sub-pathway: XMP from xanthine
Step 1 of 1: xanthine phosphoribosyltransferase (EC 2.4.2.22); hypoxanthine phosphoribosyltransferase (EC 2.4.2.8). Genes: gpt (F0U83_16870, A0A5P1RGK6)
  XMP + diphosphate = xanthine + 5-phospho-alpha-D-ribose 1-diphosphate [RHEA:10800]
  IMP + diphosphate = hypoxanthine + 5-phospho-alpha-D-ribose 1-diphosphate [RHEA:17973]
  GMP + diphosphate = guanine + 5-phospho-alpha-D-ribose 1-diphosphate [RHEA:25424]

Pathway: XMP biosynthesis via salvage pathway (purine metabolism) in Neptunomonas concharum.
